A KEGG organism pathway
Organism: Brucella inopinata (Prokaryotes > Bacteria > Alphaproteobacteria > Brucella)
Genes are placed on KEGG's reference pathway by orthology. The organism may not use every step.

Reaction sequence 1 (genes listed for only part of it)
1) Chorismate <=> 4-Hydroxybenzoate. Reaction R01302. No gene is listed for this step.
2) 4-Hydroxybenzoate + all-trans-Polyprenyl diphosphate => 4-Hydroxy-3-polyprenylbenzoate. all-trans-Polyprenyl diphosphate + 4-Hydroxybenzoate <=> 4-Hydroxy-3-polyprenylbenzoate + Diphosphate (R05000, EC 2.5.1.39). Catalysed by 4-hydroxybenzoate polyprenyltransferase: ubiA (BR141012304_10144).
3) 4-Hydroxy-3-polyprenylbenzoate => 2-Polyprenylphenol. 2-Polyprenylphenol + CO2 <=> 4-Hydroxy-3-polyprenylbenzoate (R04985, EC 4.1.1.98). Catalysed by 4-hydroxy-3-polyprenylbenzoate decarboxylase: ubiD (BR141012304_20675); flavin prenyltransferase: BR141012304_20674.
4) 2-Polyprenylphenol => 2-Polyprenyl-6-hydroxyphenol. 2-Polyprenylphenol + Prephenate + Acceptor <=> 2-Polyprenyl-6-hydroxyphenol + Phenylpyruvate + CO2 + Reduced acceptor (R13439, EC 1.97.1.15). Catalysed by 2-(all-trans-polyprenyl)phenol 6-hydroxylase (prephenate) UbiU: BR141012304_20677; 2-(all-trans-polyprenyl)phenol 6-hydroxylase (prephenate) UbiV: BR141012304_20678.
5) 2-Polyprenyl-6-hydroxyphenol => 2-Polyprenyl-6-methoxyphenol. 2-Polyprenyl-6-hydroxyphenol + S-Adenosyl-L-methionine <=> 2-Polyprenyl-6-methoxyphenol + S-Adenosyl-L-homocysteine (R08769, EC 2.1.1.222). Catalysed by 2-polyprenyl-6-hydroxyphenyl methylase / 3-demethylubiquinone-9 3-methyltransferase: ubiG (BR141012304_10844).
6) 2-Polyprenyl-6-methoxyphenol => 2-Methoxy-6-all-trans-polyprenyl-1,4-benzoquinol. 2-Polyprenyl-6-methoxyphenol + Prephenate + Acceptor <=> 2-Methoxy-6-all-trans-polyprenyl-1,4-benzoquinol + Phenylpyruvate + CO2 + Reduced acceptor (R13440, EC 1.97.1.15). Catalysed by 2-(all-trans-polyprenyl)phenol 6-hydroxylase (prephenate) UbiU: BR141012304_20677; 2-(all-trans-polyprenyl)phenol 6-hydroxylase (prephenate) UbiV: BR141012304_20678.
7) 2-Methoxy-6-all-trans-polyprenyl-1,4-benzoquinol => 5-Methoxy-2-methyl-3-(all-trans-polyprenyl)benzene-1,4-diol. S-Adenosyl-L-methionine + 2-Methoxy-6-all-trans-polyprenyl-1,4-benzoquinol <=> S-Adenosyl-L-homocysteine + 5-Methoxy-2-methyl-3-(all-trans-polyprenyl)benzene-1,4-diol (R09737, EC 2.1.1.201). Catalysed by demethylmenaquinone methyltransferase / 2-methoxy-6-polyprenyl-1,4-benzoquinol methylase: ubiE (BR141012304_20848).
8) 5-Methoxy-2-methyl-3-(all-trans-polyprenyl)benzene-1,4-diol => 3-Demethylubiquinol. 5-Methoxy-2-methyl-3-(all-trans-polyprenyl)benzene-1,4-diol + Prephenate + Acceptor <=> 3-Demethylubiquinol + Phenylpyruvate + CO2 + Reduced acceptor (R13441, EC 1.97.1.15). Catalysed by 2-(all-trans-polyprenyl)phenol 6-hydroxylase (prephenate) UbiU: BR141012304_20677; 2-(all-trans-polyprenyl)phenol 6-hydroxylase (prephenate) UbiV: BR141012304_20678.
9) 3-Demethylubiquinol => Ubiquinol. S-Adenosyl-L-methionine + 3-Demethylubiquinol <=> S-Adenosyl-L-homocysteine + Ubiquinol (R12657, EC 2.1.1.64). Catalysed by 2-polyprenyl-6-hydroxyphenyl methylase / 3-demethylubiquinone-9 3-methyltransferase: ubiG.

Further reactions
Chorismate <=> Isochorismate (R01717, EC 5.4.4.2). Catalysed by isochorismate synthase: BR141012304_20995.
Demethylmenaquinol => Menaquinol. Demethylmenaquinol + S-Adenosyl-L-methionine <=> Menaquinol + S-Adenosyl-L-homocysteine (R09736, EC 2.1.1.163). Catalysed by demethylmenaquinone methyltransferase / 2-methoxy-6-polyprenyl-1,4-benzoquinol methylase: ubiE.
2-Polyprenyl-6-methoxyphenol => 2-Methoxy-6-all-trans-polyprenyl-1,4-benzoquinol. 2-Polyprenyl-6-methoxyphenol + Oxygen <=> 2-Methoxy-6-all-trans-polyprenyl-1,4-benzoquinol + H2O (R12658, EC 1.14.13.-). Catalysed by 2-octaprenyl-6-methoxyphenol hydroxylase: BR141012304_10819, ubiH2 (BR141012304_20495).
Phylloquinone => Phylloquinol. Phylloquinone + NADH + H+ <=> Phylloquinol + NAD+ (R03816, EC 1.6.5.2). Catalysed by NAD(P)H dehydrogenase (quinone): wrbA (BR141012304_11654).
Menaquinone => Menaquinol. Menaquinone + H+ + NADH <=> Menaquinol + NAD+ (R02964, EC 1.6.5.2). Catalysed by NAD(P)H dehydrogenase (quinone): wrbA.
2-Polyprenyl-6-methoxyphenol + Oxygen <=> 2-Polyprenyl-6-methoxy-1,4-benzoquinone + H2O (R08773, EC 1.14.13.-). Catalysed by 2-octaprenyl-6-methoxyphenol hydroxylase: BR141012304_10819, ubiH2.
2-Polyprenyl-6-methoxy-1,4-benzoquinone + S-Adenosyl-L-methionine <=> 2-Polyprenyl-3-methyl-6-methoxy-1,4-benzoquinone + S-Adenosyl-L-homocysteine (R08774). Catalysed by demethylmenaquinone methyltransferase / 2-methoxy-6-polyprenyl-1,4-benzoquinol methylase: ubiE.

Other genes on the map
BR141012304_20676: hypothetical protein [K24843]

Name of this pathway: Ubiquinone and other terpenoid-quinone biosynthesis - Brucella inopinata
KEGG pathway bio00130
Class: Metabolism > Metabolism of cofactors and vitamins
